GPCRs, class C metabotropic glutamate, pheromone
Equus caballus pathway, WikiPathways WP501
This pathway was inferred from Homo sapiens pathway WP501.gpml (WP501_r117742) with a 100.0% conversion rate.
Classified as: G protein mediated signaling pathway

This pathway was created using the GPCRDB (Horn et al., 1998), http://www.gpcr.org/7tm/ (originally at http://www.cmbi.kun.nl/7tm/). The groupings are based on the GPCR phylogenetic tree available from the GPCRDB and the training sets used by Karchin et al. (Bioinformatics, 2002, pg. 147-159). The labels indicate children and grandchildren of the various classes of GPCRs as described by these references.


Also drawn, without a connecting line: Group object (GRM1, GRM5, GRM2, GRM3, GRM8, GRM4, GRM7, GRM6); Group object (GPRC5D, GPRC5C, GPRC5B, GPRC5A); Group object (GABBR1, GABBR2); CASR

Gene products (15): GRM1, GRM5, GRM2, GRM3, GRM8, GRM4, GRM7, GRM6, CASR, GABBR1, GABBR2, GPRC5D, GPRC5C, GPRC5B, GPRC5A

Diagram labels: GABA-B; Metabotropic glutamate; Orphan GPRC5; Metabotropic glutamate other
References:
- Horn F et al. (1998) GPCRDB: an information system for G protein-coupled receptors. Nucleic Acids Res. PMID 9399852
- Karchin R et al. (2002) Classifying G-protein coupled receptors with support vector machines. Bioinformatics. PMID 11836223